# Protein modification > lipidation > glycophosphatidylinositol (GPI) anchor addition > GPI transamidase complex

Organism: Trochodendron aralioides
Source: MapMan bin assignment (PLAZA 5.0)

Protein modification > lipidation > glycophosphatidylinositol (GPI) anchor addition > GPI transamidase complex > component PIG-K (1):
TAR636G3098

Protein modification > lipidation > glycophosphatidylinositol (GPI) anchor addition > GPI transamidase complex > component PIG-S (2):
- TAR365G0595
- TAR365G1156

Protein modification > lipidation > glycophosphatidylinositol (GPI) anchor addition > GPI transamidase complex > component PIG-T (1):
TAR365G1079

Protein modification > lipidation > glycophosphatidylinositol (GPI) anchor addition > GPI transamidase complex > component PIG-U (3):
- TAR636G2798
- TAR629G3145
- TAR629G0535

Protein modification > lipidation > glycophosphatidylinositol (GPI) anchor addition > GPI transamidase complex > component GAA1 (1):
- TAR371G0349

Identifier: 18.3.4.2
Parent bin: Protein modification > lipidation > glycophosphatidylinositol (GPI) anchor addition
Child terms with annotated genes: Protein modification > lipidation > glycophosphatidylinositol (GPI) anchor addition > GPI transamidase complex > component PIG-K (1); Protein modification > lipidation > glycophosphatidylinositol (GPI) anchor addition > GPI transamidase complex > component PIG-S (2); Protein modification > lipidation > glycophosphatidylinositol (GPI) anchor addition > GPI transamidase complex > component PIG-T (1); Protein modification > lipidation > glycophosphatidylinositol (GPI) anchor addition > GPI transamidase complex > component PIG-U (3); Protein modification > lipidation > glycophosphatidylinositol (GPI) anchor addition > GPI transamidase complex > component GAA1 (1)
